# Arginine biosynthesis - Allosphingosinicella flava
KEGG pathway sflv00220
Organism: Allosphingosinicella flava (Prokaryotes > Bacteria > Alphaproteobacteria > Allosphingosinicella)
The steps and any description are KEGG's general ones. This genome's genes are matched to them by orthology.
Class: Metabolism > Amino acid metabolism

Ornithine biosynthesis, glutamate => ornithine (module M00028, complete in this genome):
1. L-Glutamate => N-Acetyl-L-glutamate. Acetyl-CoA + L-Glutamate <=> CoA + N-Acetyl-L-glutamate (R00259, EC 2.3.1.1). Catalysed by glutamate N-acetyltransferase / amino-acid N-acetyltransferase: argJ (IC614_11340).
2. N-Acetyl-L-glutamate => N-Acetyl-L-glutamate 5-phosphate. ATP + N-Acetyl-L-glutamate <=> ADP + N-Acetyl-L-glutamate 5-phosphate (R02649, EC 2.7.2.8). Catalysed by acetylglutamate kinase: argB (IC614_11335).
3. N-Acetyl-L-glutamate 5-phosphate => N-Acetyl-L-glutamate 5-semialdehyde. N-Acetyl-L-glutamate 5-semialdehyde + Orthophosphate + NADP+ <=> N-Acetyl-L-glutamate 5-phosphate + NADPH + H+ (R03443, EC 1.2.1.38). Catalysed by N-acetyl-gamma-glutamyl-phosphate reductase: IC614_11345.
4. N-Acetyl-L-glutamate 5-semialdehyde => N-Acetylornithine. N-Acetylornithine + 2-Oxoglutarate <=> N-Acetyl-L-glutamate 5-semialdehyde + L-Glutamate (R02283, EC 2.6.1.11). Catalysed by acetylornithine/N-succinyldiaminopimelate aminotransferase: IC614_05270.
5. N-Acetylornithine <=> L-Ornithine. N-Acetylornithine + L-Glutamate <=> L-Ornithine + N-Acetyl-L-glutamate (R02282, EC 2.3.1.35). Catalysed by glutamate N-acetyltransferase / amino-acid N-acetyltransferase: argJ.

Arginine biosynthesis, ornithine => arginine (module M00844, complete in this genome):
1. Carbamoyl phosphate + L-Ornithine => L-Citrulline. Carbamoyl phosphate + L-Ornithine <=> Orthophosphate + L-Citrulline (R01398, EC 2.1.3.3). Catalysed by ornithine carbamoyltransferase: argF (IC614_11330).
2. L-Citrulline + L-Aspartate => N-(L-Arginino)succinate. ATP + L-Citrulline + L-Aspartate <=> AMP + Diphosphate + N-(L-Arginino)succinate (R01954, EC 6.3.4.5). Catalysed by argininosuccinate synthase: IC614_09895.
3. N-(L-Arginino)succinate => L-Arginine + Fumarate. N-(L-Arginino)succinate <=> Fumarate + L-Arginine (R01086, EC 4.3.2.1). Catalysed by argininosuccinate lyase: argH (IC614_09920).

Ornithine-ammonia cycle (module M00978, partly present):
1. Ammonia => L-Glutamine. ATP + L-Glutamate + Ammonia <=> ADP + Orthophosphate + L-Glutamine (R00253, EC 6.3.1.2). Catalysed by glutamine synthetase: glnA (IC614_00205).
2. L-Glutamine => Carbamoyl phosphate. 2 ATP + L-Glutamine + HCO3- + H2O <=> 2 ADP + Orthophosphate + L-Glutamate + Carbamoyl phosphate (R00575, EC 6.3.5.5). Catalysed by carbamoyl-phosphate synthase large subunit: carB (IC614_03930); carbamoyl-phosphate synthase small subunit: carA (IC614_03940).
3. Carbamoyl phosphate => L-Citrulline. Reaction R01398 (argF), as in step 1 of module M00844.
4. L-Citrulline => N-(L-Arginino)succinate. Reaction R01954 (IC614_09895), as in step 2 of module M00844.
5. N-(L-Arginino)succinate => L-Arginine. Reaction R01086 (argH), as in step 3 of module M00844.
6. L-Arginine => CO2 + Ammonia. Reaction R13308. No gene is listed for this step.

Further reactions:
* L-Glutamate <=> Ammonia. L-Glutamate + NAD+ + H2O <=> 2-Oxoglutarate + Ammonia + NADH + H+ (R00243, EC 1.4.1.2). Catalysed by glutamate dehydrogenase: IC614_11015.
* L-Glutamine => Ammonia. L-Glutamine + H2O <=> L-Glutamate + Ammonia (R00256, EC 3.5.1.2, 6.3.5.5). Catalysed by carbamoyl-phosphate synthase large subunit: carB; carbamoyl-phosphate synthase small subunit: carA; phosphoribosylformylglycinamidine synthase subunit PurQ / glutaminase: purQ (IC614_00035).

Compounds on the reference map, across all species:
CO2; Ammonia; L-Glutamate; 2-Oxoglutarate; L-Aspartate; L-Arginine; L-Glutamine; L-Ornithine; Urea; Fumarate; Carbamoyl phosphate; L-Citrulline; N-Acetylornithine; N-Acetyl-L-glutamate; Urea-1-carboxylate; N-Acetyl-L-glutamate 5-semialdehyde; N-(L-Arginino)succinate; N-Acetyl-L-glutamate 5-phosphate; N-Acetyl-L-citrulline; LysW-L-glutamate; LysW-L-glutamyl 5-phosphate; LysW-L-glutamate 5-semialdehyde; LysW-L-ornithine

Modules complete in this genome:
* Ornithine biosynthesis, glutamate => ornithine (M00028)
* Arginine biosynthesis, ornithine => arginine (M00844)

Related pathways:
* Citrate cycle (TCA cycle); Pyrimidine metabolism; Alanine, aspartate and glutamate metabolism; Arginine and proline metabolism; D-Amino acid metabolism; Nitrogen metabolism
